Type IVB secretion/DNA transfer system in Rhodophyticola CCM32

Genome GCF_004751985.1 (Alphaproteobacteria); 1 of 7 orthologous groups present.

- DotG, Type IVB secretion/DNA transfer system protein DotG/IcmE, contains pentapeptide repeats (COG1357): E2K80_RS19730 (WP_135372080.1, 700 aa)
Not found in this genome: DotC (COG6034), DotD (COG6035), DotE (COG6036), DotF (COG6037), DotH (COG6038), DotN (COG6039)
